# Streptomyces sp. A5-4

Carbohydrate-active enzymes of this genome, by CAZy family (locus or protein name [GenBank protein]).
Taxonomy ID: 3384771
Lineage: cellular organisms; Bacteria; Bacillati; Actinomycetota; Actinomycetes; Kitasatosporales; Streptomycetaceae; Streptomyces; unclassified Streptomyces
Glycoside Hydrolases (GH) in 100 proteins; GlycosylTransferases (GT) in 62 proteins; Polysaccharide Lyases (PL) in 4 proteins; Carbohydrate Esterases (CE) in 7 proteins; Auxiliary Activitys (AA) in 2 proteins; Carbohydrate-Binding Modules (CBM) in 48 proteins

GH1
  ACLLJJ_12060 [XXC86451.1]
  ACLLJJ_38600 [XXC91217.1]
GH2
  ACLLJJ_00530 [XXC84423.1]
GH2+CBM42
  ACLLJJ_00525 [XXC84422.1]
GH3
  ACLLJJ_11760 [XXC86399.1]
  ACLLJJ_09995 [XXC86083.1]
  ACLLJJ_27320 [XXC89205.1]
  ACLLJJ_36585 [XXC90859.1]
  ACLLJJ_36160 [XXC90788.1]
GH4
  ACLLJJ_20405 (fragment) [XXC87949.1]
  ACLLJJ_11465 [XXC86345.1]
GH5
  ACLLJJ_41115 [XXC91643.1]
  ACLLJJ_27505 [XXC89239.1]
GH6
  ACLLJJ_35435 [XXC90656.1]
  ACLLJJ_28980 [XXC89502.1]
  ACLLJJ_12290 [XXC86488.1]
GH10+CBM2
  ACLLJJ_36165 [XXC90789.1]
GH13
  ACLLJJ_29170 [XXC89536.1]
  ACLLJJ_08895 [XXC85900.1]
  ACLLJJ_08915 [XXC85903.1]
  ACLLJJ_29165 (TreS) [XXC89535.1]
  ACLLJJ_02545 [XXC84751.1]
  ACLLJJ_00625 [XXC84441.1]
  ACLLJJ_35100 (TreY) [XXC90596.1]
GH13+CBM41+CBM41+CBM48+GH13
  ACLLJJ_08880 (PulA) [XXC85898.1]
GH15
  ACLLJJ_06875 [XXC85529.1]
  ACLLJJ_34595 [XXC90507.1]
  ACLLJJ_06495 [XXC85459.1]
  ACLLJJ_26280 [XXC89014.1]
  ACLLJJ_26450 [XXC89044.1]
GH16
  ACLLJJ_02475 [XXC84740.1]
  ACLLJJ_03570 (fragment) [XXC84935.1]
GH18
  ACLLJJ_12095 [XXC86457.1]
  ACLLJJ_25390 [XXC92228.1]
GH20
  ACLLJJ_13195 [XXC86655.1]
  ACLLJJ_11985 [XXC86438.1]
  ACLLJJ_36615 [XXC90865.1]
GH23
  ACLLJJ_18275 [XXC87560.1]
  ACLLJJ_16240 [XXC87201.1]
GH23+CBM50
  ACLLJJ_13990 [XXC86797.1]
GH29
  ACLLJJ_38270 [XXC91162.1]
GH30+CBM13
  ACLLJJ_36555 (fragment) [XXC90855.1]
  ACLLJJ_39695 [XXC91413.1]
GH31
  ACLLJJ_04415 [XXC85086.1]
GH33
  ACLLJJ_00925 [XXC84483.1]
GH35
  ACLLJJ_07740 [XXC92032.1]
GH36
  ACLLJJ_03890 (fragment) [XXC84996.1]
GH38
  ACLLJJ_35035 [XXC90588.1]
GH39
  ACLLJJ_06215 [XXC85409.1]
GH46
  ACLLJJ_35765 [XXC90715.1]
  ACLLJJ_35770 [XXC90716.1]
GH64
  ACLLJJ_02645 [XXC84770.1]
  ACLLJJ_29675 [XXC89629.1]
GH65
  ACLLJJ_41385 [XXC91686.1]
GH75
  ACLLJJ_02495 [XXC84744.1]
GH77
  ACLLJJ_11420 (MalQ) [XXC86337.1]
GH81
  ACLLJJ_37945 [XXC91103.1]
GH84+CBM32
  ACLLJJ_39040 [XXC91299.1]
  ACLLJJ_11430 [XXC86338.1]
GH87+CBM32
  ACLLJJ_02540 [XXC84750.1]
GH92
  ACLLJJ_38650 [XXC91227.1]
GH95
  ACLLJJ_02005 [XXC84656.1]
GH99
  ACLLJJ_37330 (fragment) [XXC90994.1]
GH101
  ACLLJJ_07750 [XXC85687.1]
GH109
  ACLLJJ_03445 [XXC84913.1]
GH114
  ACLLJJ_03580 [XXC84937.1]
  ACLLJJ_08620 [XXC85852.1]
GH135
  ACLLJJ_03585 (fragment) [XXC84938.1]
GH154
  ACLLJJ_05935 [XXC85355.1]
GH171
  ACLLJJ_06010 [XXC85370.1]
GH176
  ACLLJJ_31870 [XXC90021.1]
GH178
  ACLLJJ_09420 [XXC85985.1]
GH184
  ACLLJJ_26755 [XXC89099.1]
  ACLLJJ_21235 [XXC88097.1]
  ACLLJJ_31040 [XXC89864.1]
  ACLLJJ_27980 [XXC89324.1]
  ACLLJJ_25950 [XXC88951.1]
GHnc
  ACLLJJ_26955 [XXC89139.1]
  ACLLJJ_07635 [XXC85667.1]
  ACLLJJ_02680 [XXC84777.1]
  ACLLJJ_01420 [XXC84560.1]
  ACLLJJ_06665 [XXC85487.1]
GHnc+CBM50
  ACLLJJ_38625 [XXC91222.1]
  ACLLJJ_13995 [XXC86798.1]
GT1
  ACLLJJ_24320 [XXC88650.1]
  ACLLJJ_29020 (fragment) [XXC92268.1]
  ACLLJJ_24335 [XXC88653.1]
  ACLLJJ_41155 [XXC92409.1]
GT2
  ACLLJJ_02940 [XXC84821.1]
  ACLLJJ_21645 [XXC88169.1]
  ACLLJJ_11055 [XXC86269.1]
  ACLLJJ_06195 [XXC85406.1]
  ACLLJJ_13660 [XXC86737.1]
  ACLLJJ_04555 [XXC85110.1]
  ACLLJJ_19645 (fragment) [XXC87800.1]
  ACLLJJ_40410 [XXC91532.1]
  ACLLJJ_30955 [XXC92298.1]
  ACLLJJ_33110 (fragment) [XXC92320.1]
  ACLLJJ_19285 [XXC87742.1]
  ACLLJJ_12280 [XXC86486.1]
  ACLLJJ_06200 [XXC85407.1]
  ACLLJJ_24805 [XXC88741.1]
  ACLLJJ_25875 [XXC92235.1]
  ACLLJJ_28255 [XXC89375.1]
  ACLLJJ_13385 [XXC86688.1]
  ACLLJJ_14020 [XXC86802.1]
  ACLLJJ_11020 [XXC86262.1]
  ACLLJJ_28970 [XXC89500.1]
GT4
  ACLLJJ_15450 (MshA) [XXC87056.1]
  ACLLJJ_02695 [XXC84780.1]
  ACLLJJ_15915 (MshA) [XXC87142.1]
  ACLLJJ_28395 [XXC89401.1]
  ACLLJJ_26940 [XXC89136.1]
  ACLLJJ_03610 (PelF) [XXC84943.1]
  ACLLJJ_06355 [XXC85435.1]
  ACLLJJ_09430 [XXC85987.1]
  ACLLJJ_05035 [XXC85200.1]
  ACLLJJ_38640 (GlgA) [XXC91225.1]
  ACLLJJ_06510 [XXC85461.1]
  ACLLJJ_35835 [XXC90727.1]
  ACLLJJ_02720 [XXC84785.1]
  ACLLJJ_08400 [XXC85809.1]
GT4+GT4
  ACLLJJ_19850 [XXC87841.1]
GT20
  ACLLJJ_15645 [XXC87092.1]
GT28
  ACLLJJ_13860 [XXC86773.1]
  ACLLJJ_08140 (MurG) [XXC85760.1]
GT35
  ACLLJJ_29175 (GlgP) [XXC89537.1]
GT39
  ACLLJJ_14275 [XXC86844.1]
GT51
  ACLLJJ_17795 [XXC87469.1]
  ACLLJJ_12910 [XXC86603.1]
  ACLLJJ_25580 [XXC88883.1]
  ACLLJJ_20345 [XXC87937.1]
  ACLLJJ_39535 [XXC91384.1]
  ACLLJJ_39725 [XXC91418.1]
GT81
  ACLLJJ_15640 [XXC87091.1]
GT87
  ACLLJJ_10940 [XXC92074.1]
  ACLLJJ_15370 (fragment) [XXC92133.1]
GT87+GT87
  ACLLJJ_09665 [XXC92059.1]
GT119
  ACLLJJ_08145 (FtsW) [XXC85761.1]
  ACLLJJ_18490 [XXC87599.1]
  ACLLJJ_27680 [XXC89271.1]
  ACLLJJ_11085 (RodA) [XXC86275.1]
GTnc
  ACLLJJ_18920 [XXC87679.1]
  ACLLJJ_38070 [XXC92372.1]
  ACLLJJ_13600 [XXC86725.1]
PL6
  ACLLJJ_38275 [XXC91163.1]
PL8
  ACLLJJ_29680 [XXC92277.1]
PL14
  ACLLJJ_39855 (fragment) [XXC92391.1]
PL31
  ACLLJJ_39975 [XXC91461.1]
CE4
  ACLLJJ_18975 [XXC87687.1]
  ACLLJJ_38795 [XXC91255.1]
CE4+GT2
  ACLLJJ_13305 [XXC92103.1]
CE7
  ACLLJJ_38280 [XXC91164.1]
CE9
  ACLLJJ_15675 (NagA) [XXC87098.1]
CE14
  ACLLJJ_26705 (MshB) [XXC89090.1]
  ACLLJJ_25190 (McA) [XXC88814.1]
AA10
  ACLLJJ_12260 [XXC86485.1]
  ACLLJJ_06275 [XXC85419.1]
CBM2+GH18
  ACLLJJ_28770 [XXC89466.1]
CBM3+GHnc
  ACLLJJ_36610 [XXC90864.1]
CBM5
  ACLLJJ_10195 [XXC86119.1]
CBM6
  ACLLJJ_37520 [XXC91030.1]
CBM6+CBM13
  ACLLJJ_01125 [XXC84515.1]
CBM11+GH3
  ACLLJJ_39685 [XXC91411.1]
CBM12
  ACLLJJ_29105 [XXC89524.1]
  ACLLJJ_08930 [XXC85906.1]
  ACLLJJ_06095 [XXC85386.1]
CBM12+GH19
  ACLLJJ_22535 [XXC92196.1]
CBM13
  ACLLJJ_41200 [XXC91657.1]
  ACLLJJ_42385 [XXC91856.1]
  ACLLJJ_37395 [XXC91007.1]
  ACLLJJ_01130 [XXC84516.1]
  ACLLJJ_36545 [XXC92356.1]
  ACLLJJ_25325 [XXC88839.1]
  ACLLJJ_25605 [XXC88887.1]
  ACLLJJ_01120 [XXC84514.1]
CBM16+GH18
  ACLLJJ_01950 [XXC84646.1]
CBM32
  ACLLJJ_32550 [XXC90146.1]
CBM32+CBM32+CBM32+GH87
  ACLLJJ_02570 [XXC84756.1]
CBM32+GH158+CBM32
  ACLLJJ_36575 [XXC92357.1]
CBM32+GH55
  ACLLJJ_36570 [XXC90857.1]
CBM32+GH92
  ACLLJJ_34765 [XXC90540.1]
CBM35
  ACLLJJ_15690 [XXC87101.1]
CBM48+GH13
  ACLLJJ_29155 (GlgB) [XXC92270.1]
  ACLLJJ_35110 (GlgX) [XXC90598.1]
  ACLLJJ_29230 (GlgX) [XXC89547.1]
  ACLLJJ_35065 (TreZ) [XXC90592.1]
  ACLLJJ_32890 (PulA) [XXC90203.1]
  ACLLJJ_32885 (fragment) [XXC90202.1]
CBM50
  ACLLJJ_38155 [XXC91141.1]
CBM50+GHnc
  ACLLJJ_40395 [XXC91529.1]
CBM96
  ACLLJJ_32195 [XXC90082.1]
CBMnc
  ACLLJJ_16395 [XXC87228.1]